Cellulose degradation in Cytospora schulzeri

Class: Glycan metabolism. Proteins placed by automatic annotation (unreviewed entries).

Other members. Genes: VMCG_08253 (A0A423VSJ8), VMCG_08143 (A0A423VU29), VMCG_06432 (A0A423W811), VMCG_04596 (A0A423WRV7), VMCG_00322 (A0A423X8M4)
